Organism: Candidatus Nanopelagicus hibericus. Proteins placed by automatic annotation (unreviewed entries).

Member: glycine hydroxymethyltransferase (EC 2.1.2.1). Genes: glyA (B1s21160_04890, A0A249KA70)
  (6R)-5,10-methylene-5,6,7,8-tetrahydrofolate + glycine + H2O = (6S)-5,6,7,8-tetrahydrofolate + L-serine [RHEA:15481]
Member: methylenetetrahydrofolate reductase (NADH) (EC 1.5.1.54); methylenetetrahydrofolate reductase [NAD(P)H] (EC 1.5.1.20). Genes: B1s21160_03795 (A0A249K9M4)
  (6S)-5-methyl-5,6,7,8-tetrahydrofolate + NAD(+) = (6R)-5,10-methylene-5,6,7,8-tetrahydrofolate + NADH + H(+) [RHEA:19821]
Member: methylenetetrahydrofolate dehydrogenase (NADP(+)) (EC 1.5.1.5); methenyltetrahydrofolate cyclohydrolase (EC 3.5.4.9). Genes: folD (B1s21160_00905, A0A249K812)
  (6R)-5,10-methylene-5,6,7,8-tetrahydrofolate + NADP(+) = (6R)-5,10-methenyltetrahydrofolate + NADPH [RHEA:22812]
  (6R)-5,10-methenyltetrahydrofolate + H2O = (6R)-10-formyltetrahydrofolate + H(+) [RHEA:23700]

Pathway: tetrahydrofolate interconversion (one-carbon metabolism) in Candidatus Nanopelagicus hibericus.
